L-tryptophan biosynthesis in Hathewaya histolytica

Class: Amino-acid biosynthesis. Proteins placed by automatic annotation (unreviewed entries).

Sub-pathway: L-tryptophan from chorismate
Step 1 of 5: anthranilate synthase (EC 4.1.3.27). Genes: trpE (NCTC503_00162, A0A4U9R106)
  chorismate + L-glutamine = anthranilate + pyruvate + L-glutamate + H(+) [RHEA:21732]
Step 2 of 5: anthranilate phosphoribosyltransferase (EC 2.4.2.18). Genes: trpD (NCTC503_00163, A0A4V6KBG2)
  N-(5-phospho-beta-D-ribosyl)anthranilate + diphosphate = 5-phospho-alpha-D-ribose 1-diphosphate + anthranilate [RHEA:11768]
Step 3 of 5: phosphoribosylanthranilate isomerase (EC 5.3.1.24). Genes: trpF (NCTC503_00165, A0A4U9QX67)
  N-(5-phospho-beta-D-ribosyl)anthranilate = 1-(2-carboxyphenylamino)-1-deoxy-D-ribulose 5-phosphate [RHEA:21540]
Step 4 of 5: indole-3-glycerol-phosphate synthase (EC 4.1.1.48). Genes: trpC (NCTC503_00164, A0A4U9QUL2)
  1-(2-carboxyphenylamino)-1-deoxy-D-ribulose 5-phosphate + H(+) = (1S,2R)-1-C-(indol-3-yl)glycerol 3-phosphate + CO2 + H2O [RHEA:23476]
Step 5 of 5: tryptophan synthase (EC 4.2.1.20). Genes: trpA (NCTC503_00167, A0A4U9QUM7), trpB (NCTC503_00166, A0A4U9QWC8)
  (1S,2R)-1-C-(indol-3-yl)glycerol 3-phosphate + L-serine = D-glyceraldehyde 3-phosphate + L-tryptophan + H2O [RHEA:10532]
